Organism: Brassica napus
Source: PlantRegMap
Method: promoter motif matches that lie in conserved elements or pass the FunTFBS conservation filter

Targets with a functional binding site (FunTFBS) (67):
BnaA03g07170D, BnaC05g10070D, BnaAnng17240D, BnaC06g37640D, BnaA10g24150D, BnaA03g55680D, BnaC06g15670D, BnaA08g24210D, BnaC02g20780D, BnaA04g14230D, BnaA06g08760D, BnaC06g09000D, BnaA10g17710D, BnaC04g28440D, BnaC09g41090D, BnaAnng15490D, BnaA10g27940D, BnaC08g09120D, BnaCnng44310D, BnaA02g10640D, BnaC01g13070D, BnaC09g41080D, BnaA05g35000D, BnaA03g43530D, BnaA03g32980D,
BnaC02g14930D, BnaA03g39210D, BnaA10g11750D, BnaA10g17720D, BnaCnng58640D, BnaA01g32340D, BnaA07g23320D, BNAC03G56560D, BnaC07g16940D, BnaC03g09090D, BnaA08g31360D, BNAC02G39850D, BnaA09g22290D, BnaC06g09010D, BnaA07g28370D, BnaA06g30160D, BnaA09g21640D, BnaA09g06030D, BnaC03g32670D, BnaC02g16530D, BnaA07g38390D, BnaC04g11760D, BnaC01g11310D, BnaC09g04470D, BnaA04g05850D,
BnaC09g37110D, BnaA02g17510D, BnaCnng07720D, BnaA09g19810D, BnaCnng54250D, BnaA03g06570D, BnaC03g56570D, BnaC04g18200D, BnaC04g10820D, BnaA05g34110D, BnaA05g09450D, BnaA05g18950D, BnaA08g13810D, BnaC09g48160D, BnaC09g12620D, BnaA08g24220D, BnaA01g34720D

Regulon: BnaC08g06800D targets
